Organism: Cucumis sativus L.
Source: MapMan bin assignment (PLAZA 5.0)

Catalytic subunit LSU/IDS11 (2):
CsaV3_2G017600 CsaV3_6G042470

Regulatory subunit SSU/IDS12 (1):
CsaV3_7G001340

MapMan bin: Secondary metabolism > terpenoids > isoprenyl diphosphate biosynthesis > geranyl diphosphate synthase complex
Identifier: 9.1.3.1
Parent bin: Secondary metabolism > terpenoids > isoprenyl diphosphate biosynthesis
Child terms with annotated genes: Secondary metabolism > terpenoids > isoprenyl diphosphate biosynthesis > geranyl diphosphate synthase complex > catalytic subunit LSU/IDS11 (2); Secondary metabolism > terpenoids > isoprenyl diphosphate biosynthesis > geranyl diphosphate synthase complex > regulatory subunit SSU/IDS12 (1)
